Pyruvate oxidation in Oryzomicrobium terrae TPP412

Genome GCF_008274805.1 (Betaproteobacteria); 6 of 10 orthologous groups present.

- AcoB, Pyruvate/2-oxoglutarate/acetoin dehydrogenase complex, dehydrogenase (E1) component, beta subunit (COG0022; EC 1.2.4.1): OTERR_RS09175 (WP_149425567.1, 319 aa)
  N(6)-[(R)-lipoyl]-L-lysyl-[protein] + pyruvate + H(+) = N(6)-[(R)-S(8)-acetyldihydrolipoyl]-L-lysyl-[protein] + CO2
- AceF, Pyruvate/2-oxoglutarate dehydrogenase complex, dihydrolipoamide acyltransferase (E2) component (COG0508; EC 2.3.1.12): OTERR_RS07415 (WP_149425321.1, 412 aa), OTERR_RS13100 (WP_149426044.1, 553 aa), OTERR_RS13105 (WP_149426045.1, 596 aa)
  N(6)-[(R)-dihydrolipoyl]-L-lysyl-[protein] + acetyl-CoA = N(6)-[(R)-S(8)-acetyldihydrolipoyl]-L-lysyl-[protein] + CoA
- PorG, Pyruvate:ferredoxin oxidoreductase or related 2-oxoacid:ferredoxin oxidoreductase, gamma subunit (COG1014; EC 1.2.7.1): OTERR_RS09115 (WP_223115915.1, 1194 aa), OTERR_RS14155 (WP_149426147.1, 1187 aa)
  2 oxidized [2Fe-2S]-[ferredoxin] + pyruvate + CoA = 2 reduced [2Fe-2S]-[ferredoxin] + acetyl-CoA + CO2 + H(+)
- AcoA, TPP-dependent pyruvate or acetoin dehydrogenase subunit alpha (COG1071; EC 1.2.4.1): OTERR_RS09180 (WP_149425568.1, 326 aa)
  N(6)-[(R)-lipoyl]-L-lysyl-[protein] + pyruvate + H(+) = N(6)-[(R)-S(8)-acetyldihydrolipoyl]-L-lysyl-[protein] + CO2
- PorD, Pyruvate:ferredoxin oxidoreductase or related 2-oxoacid:ferredoxin oxidoreductase, delta subunit (COG1144; EC 1.2.7.1): OTERR_RS01145 (WP_149424596.1, 193 aa)
  2 oxidized [2Fe-2S]-[ferredoxin] + pyruvate + CoA = 2 reduced [2Fe-2S]-[ferredoxin] + acetyl-CoA + CO2 + H(+)
- AceE, Pyruvate dehydrogenase complex, dehydrogenase (E1) component (COG2609; EC 1.2.4.1): OTERR_RS13095 (WP_149426043.1, 890 aa)
  N(6)-[(R)-lipoyl]-L-lysyl-[protein] + pyruvate + H(+) = N(6)-[(R)-S(8)-acetyldihydrolipoyl]-L-lysyl-[protein] + CO2
Not found in this genome: PorA (COG0674), PorB (COG1013), PflD (COG1882), PDC1 (COG3961)
